Ectoine biosynthesis in Lysobacter enzymogenes

Class: Amine and polyamine biosynthesis. Proteins placed by automatic annotation (unreviewed entries).

Sub-pathway: L-ectoine from L-aspartate 4-semialdehyde
Step 1 of 3: diaminobutyrate--2-oxoglutarate transaminase (EC 2.6.1.76). Genes: ectB (GLE_2107, A0A0S2DFX7)
  L-2,4-diaminobutanoate + 2-oxoglutarate = L-aspartate 4-semialdehyde + L-glutamate [RHEA:11160]
